Latilactobacillus sakei R51

Carbohydrate-active enzymes of this genome, by CAZy family (locus or protein name [GenBank protein]).
Taxonomy ID: 1599
Lineage: cellular organisms; Bacteria; Bacillati; Bacillota; Bacilli; Lactobacillales; Lactobacillaceae; Latilactobacillus
Glycoside Hydrolases (GH) in 16 proteins; GlycosylTransferases (GT) in 19 proteins; Carbohydrate Esterases (CE) in 2 proteins; Auxiliary Activitys (AA) in 1 proteins; Carbohydrate-Binding Modules (CBM) in 4 proteins

GH1 (1): ACJ259_07990 [YDE95995.1]
GH2 (1): ACJ259_08970 [YDE96174.1]
GH13 (2): ACJ259_09435 [YDE96251.1]; ACJ259_03790 [YDE97000.1]
GH25 (3): ACJ259_09425 (fragment) [YDE96250.1]; ACJ259_08025 [YDE96002.1]; ACJ259_08290 [YDE96052.1]
GH32 (1): ACJ259_09445 [YDE96253.1]
GH36 (1): ACJ259_09455 [YDE96255.1]
GH65 (1): ACJ259_09945 [YDE97322.1]
GH73 (2): ACJ259_08120 [YDE96020.1]; ACJ259_03040 [YDE96859.1]
GH73+CBM50+CBM50+CBM50+CBM50+CBM50 (1): ACJ259_07490 [YDE95901.1]
GH170 (1): ACJ259_04580 [YDE97146.1]
GHnc (2): ACJ259_00980 [YDE96517.1]; ACJ259_07185 (MltG) [YDE95845.1]
GT2 (6): ACJ259_03570 (fragment) [YDE97254.1]; ACJ259_08210 [YDE96036.1]; ACJ259_03565 (fragment) [YDE96957.1]; ACJ259_07930 [YDE95984.1]; ACJ259_07875 [YDE95974.1]; ACJ259_07855 [YDE95970.1]
GT4 (5): ACJ259_02660 [YDE96797.1]; ACJ259_08235 [YDE96041.1]; ACJ259_03755 [YDE96993.1]; ACJ259_08255 [YDE96045.1]; ACJ259_07880 [YDE95975.1]
GT8+GT8 (1): ACJ259_07680 [YDE95936.1]
GT28 (1): ACJ259_06030 (MurG) [YDE95631.1]
GT51 (3): ACJ259_05220 [YDE95475.1]; ACJ259_06650 [YDE95745.1]; ACJ259_02300 [YDE96755.1]
GT119 (2): ACJ259_04210 [YDE97076.1]; ACJ259_04430 [YDE97118.1]
GT122 (1): ACJ259_07870 [YDE95973.1]
CE4 (1): ACJ259_09545 [YDE96273.1]
CE9 (1): ACJ259_08305 (NagA) [YDE96055.1]
AA10 (1): ACJ259_04765 [YDE97263.1]
CBM50 (3): ACJ259_04715 [YDE97172.1]; ACJ259_03955 [YDE97029.1]; ACJ259_04005 [YDE97037.1]